# Chromatin organisation > nucleosome remodeling > SWR1 chromatin remodeling complex > ATPase component PIE1

Organism: Physcomitrium patens
Source: MapMan bin assignment (MapMan store resource 542)

Genes assigned to this bin (2):
- pp3c10_13800v3.1
- pp3c3_30220v3.1

Identifier: 12.4.4.1
Parent bin: Chromatin organisation > nucleosome remodeling > SWR1 chromatin remodeling complex
